apigeninidin 5-O-glucoside biosynthesis

Organism: Quercus lobata
Source: ValleyoakCyc enzyme list, placed on PMN pathways by enzyme name (computationally predicted pathway/genome database)

Identifier: PWY-7253
Pathway class: Anthocyanin Biosynthesis
Linked pathways: (2S)-naringenin -> luteolin biosynthesis
Expected taxonomic range: Viridiplantae
Expected taxonomic range: Viridiplantae
References: PMID 11402179, 15944692, 16832053, 12667486, 20458497

Summary (from the reference record of this pathway):
Anthocyanins can be divided in two groups, the common 3-hydroxyanthocyanins which bear a hydroxyl group at the 3-position of the C-ring and the rare 3-deoxyanthocyanidins which are lacking this hydroxyl group. 3-Deoxyanthocyanidins are found mostly in mosses and ferns and have been reported in higher plants especially in the New World angiosperm families Gesneriaceae and Bignoniaceae and some members of the Poaceae such as maize, sorghum and sugarcane. In the highly developed Gesneriaceae species the 3-deoxyanthocyanidins are mostly involved in providing orange-red to scarlet flower colors which have been discussed as attractants for bird pollinators. In addition, they are known to be induced as phytoalexins in response to pathogenic attacks in apple and sorghum [PMID 12667486]. The occurrence of the 3-deoxyanthocyanidins apigeninidin (this pathway) and luteolinidin has been reported from petals of Sinningia cardinalis and silk tissue of maize. Both 3-deoxyanthocyanidins are precursors to the corresponding 5-O-glucosides, i.e. apigeninidin 5-O-glucoside (this pathway) and luteolinidin 5-O-glucoside (see luteolinidin 5-O-glucoside biosynthesis) and the polymerized phlobaphenes in maize [PMID 11402179]. The first committed step of the pathway is the reduction of the respective flavanones forming flavan 4-ols. The structures of the flavan 4-ols have been questioned and a retrodihydrochalcone structure (2,4,4',6-tetrahydroxydihydrochalcone) proposed instead. However, further research is needed to address this question in more detail. Naringenin is the flavanone that starts the apigeninidin 5-O-glucoside biosynthesis. The flavanone 4-reductase catalyzing this reaction has been purified and characterized from Sinningia and maize. It could be demonstrated that the enzyme had a dual activity as it also accepted dihydroflavonols, hence acted as dihydroflavonol 4-reductase (DFR)/flavanone 4-reductase (FNR). The formation of 3-deoxyanthocyanins is influenced by the activity of the flavonoid 3-hydroxylase (F3H), an enzyme involved in the formation of 3-hydroxyanthocyanins, which also competes for the available flavanones. Is the F3H inhibited, e.g in prohexadione-calcium treated Malus [PMID 12667486] or naturally absent or suppressed in certain genotypes the flavanone 4-reductase directs the substrate flow towards the 3-deoxyanthocyanin biosynthesis as no flavan-3,4-diols are available for the dihydroflavonol 4-reductase to act on. The specific anthocyanidin synthase activity which converts the flavanones (here apiforol) to the 3-deoxyanthocyanidins, i.e. apigeninidin has been shown to be expressed in petals of Sinningia but has not yet been purified and characterized. The final step in the pathway is the formation of the 5-O-glucosides which is catalyzed by the 3-deoxyanthocyanin 5-Oglucosyltransferase. This enzyme has been identified and biochemically characterized in petals of Sinningia cardinalis and shown to be very specific for the 3-deoxyanthocyanidins luteolinidin and apigeninidin (this pathway) because it did not accept any other flavonoid substrates (flavonols, flavones, flavanones, 3-hydroxyanthocyanidins) [PMID 20458497]. It has been classified as an UGT88 enzyme, a phylogenetic clade which involves anthocyanidin 5,3-O-glycosyltransferase (see rose anthocyanin biosynthesis I (via cyanidin 5-O-β-D-glucoside)) [PMID 15944692] and chalcone 4'-O-glucosyltransferase (see aurone biosynthesis) [PMID 16832053].

Reactions in order:
1. (2S)-naringenin + NADPH + H+ => apiforol + NADP+ (EC 1.1.1.234; RXN-14425)
   enzyme: naringenin 4-reductase, encoded by QL11P046465
2. apiforol + 2-oxoglutarate + dioxygen => apigeninidin + succinate + CO2 + 2 H2O (EC 1.14.20.-; RXN-14426)
   no enzyme is linked to this step in the database
3. UDP-α-D-glucose + apigeninidin => apigeninidin 5-O-glucoside + UDP + H+ (EC 2.4.1.-; RXN-14427)
   enzyme: apigeninidin 5-O-glucosyltransferase, encoded by QL09P012238, QL10P038912

Genes (3): SULA, QL09P012238, QL10P038912
